Organism: Amygdalobacter indicium CHIC02 1186E3-8, genome GCF_029101565.1 (Clostridia); 1 of 12 orthologous groups of one pathway present.

- ThiF, Molybdopterin biosynthesis adenylyltransferase (COG0476; EC 2.7.7.80): PYS61_RS02115 (WP_288798925.1, 734 aa)
Not found in this genome: ModA (COG0725), ModB (COG4149), ModC (COG4148), MoaA (COG2896), MoaC (COG0315), MoaE (COG0314), MoaD (COG1977), MobA (COG0746), MobB (COG1763), MoeA (COG0303), MoaB (COG0521)

Pathway or system: Molybdopterin biosynthesis.
